EMBL GEMs Methylobacterium phyllostachyos BL47: Carbohydrates and related molecules
Organism: Methylobacterium phyllostachyos BL47
11 reactions and 9 genes.
The model file names no subsystems; reactions are grouped by the subsystem or pathway that their identifiers have in BiGG, VMH, KEGG or MetaCyc, so a group may be only a fragment of its pathway.

- H2O + Nicotinamide adenine dinucleotide + Propanal -> 2 H+ + Nicotinamide adenine dinucleotide - reduced + Propionate (n-C3:0) in the cytosol. Aldehyde dehydrogenase  propanal  NAD, encoded by WP_091717972.1.
- H2O + Nicotinamide adenine dinucleotide + Aminoacetaldehyde -> Glycine + H+ + Nicotinamide adenine dinucleotide - reduced in the cytosol. Aldehyde dehydrogenase  aminoacetaldehyde  NAD, encoded by WP_091717972.1.
- H2O + Nicotinamide adenine dinucleotide + Hexanal -> 2 H+ + Hexanoate (n-C6:0) + Nicotinamide adenine dinucleotide - reduced in the cytosol. Aldehyde dehydrogenase  hexanal  NAD (EC 1.2.1.3, 1.2.1.36, 1.2.1.48), encoded by WP_091717972.1.
- L-Arabinose + H+ + Nicotinamide adenine dinucleotide phosphate - reduced <-> Nicotinamide adenine dinucleotide phosphate + L Arabinitol in the cytosol. Arabinose reductase (EC 1.1.1.2, 1.1.1.21), encoded by WP_091712455.1.
- H2O + Formamide -> Formate + Ammonium in the cytosol. FORAMD (EC 3.5.1.49), encoded by WP_091713277.1 or WP_091718441.1.
- D Galactarate -> H2O + 5 Dehydro 4 deoxy D glucarate in the cytosol. Galactarate dehydratase (EC 4.2.1.42), encoded by WP_091716802.1.
- 5 Dehydro 4 deoxy D glucarate -> Pyruvate + 2 Hydroxy 3 oxopropanoate in the cytosol. 5 dehydro 4 deoxyglucarate aldolase (EC 4.1.2.20), no gene assigned.
- (R)-Glycerate + Nicotinamide adenine dinucleotide <-> H+ + Nicotinamide adenine dinucleotide - reduced + 2 Hydroxy 3 oxopropanoate in the cytosol. 2 hydroxy 3 oxopropionate reductase  NAD (EC 1.1.1, 1.1.1.60), encoded by WP_091718213.1.
- 2 Glyoxylate + H+ -> CO2 + 2 Hydroxy 3 oxopropanoate in the cytosol. Glyoxalate carboligase (EC 4.1.1.47), encoded by WP_091714799.1.
- 2 H2O + Dextrin -> 2 D-Glucose in the cytosol. Maltodextrin glucosidase  dextrin, encoded by WP_091720318.1.
- H+ + L-tartrate -> CO2 + (R)-Glycerate in the cytosol. Tartrate decarboxylase (EC 4.1.1.73), encoded by WP_091719656.1.

Genes: WP_091717972.1, WP_091712455.1, WP_091713277.1, WP_091718441.1, WP_091716802.1, WP_091714799.1, WP_091718213.1, WP_091720318.1, WP_091719656.1